Gut microbiome atlas model msp_1422: Lysine biosynthesis
Organism: unclassified Ruminococcaceae (metagenomic species pangenome msp_1422)
10 reactions.
The model file names no subsystems; reactions are grouped by the subsystem or pathway that their identifiers have in BiGG, VMH, KEGG or MetaCyc, so a group may be only a fragment of its pathway.

1. L-2-Aminoadipate:2-oxoglutarate aminotransferase (rxn01423), EC 2.6.1.39
   2-Oxoglutarate + L-2-Aminoadipate <=> L-Glutamate + 2-Oxoadipate  (cytosol)

2. Acetyl-L,L-diaminopimelate aminotransferase (rxn03086), EC 2.6.1.-
   2-Oxoglutarate + N-acetyl-LL-2,6-diaminopimelate <=> L-Glutamate + L-2-Acetamido-6-oxopimelate  (cytosol)

3. N-Succinyl-L-2,6-diaminoheptanedioate:2-ocoglytarate (rxn03087), EC 2.6.1.17
   2-Oxoglutarate + N-Succinyl-L-2,6-diaminopimelate <=> L-Glutamate + N-Succinyl-L-2-amino-6-oxopimelate  (cytosol)

4. Acetyl-CoA:L-2,3,4,5-tetrahydrodipicolinate N2-acetyltransferase (rxn03030), EC 2.3.1.89
   H2O + Acetyl-CoA + tetrahydrodipicolinate <=> CoA + L-2-Acetamido-6-oxopimelate  (cytosol)

5. N6-Acetyl-LL-2,6-diaminoheptanedioate amidohydrolase (rxn01972), EC 3.5.1.47
   H2O + N-acetyl-LL-2,6-diaminopimelate => Acetate + LL-2,6-Diaminopimelate  (cytosol)

6. LL-2,6-Diaminoheptanedioate 2-epimerase (rxn01974), EC 5.1.1.7
   LL-2,6-Diaminopimelate <=> meso-2,6-Diaminopimelate  (cytosol)

7. UDP-N-acetylmuramoyl-L-alanyl-D-glutamate:meso-2,6- (rxn02011), EC 6.3.2.13
   ATP + meso-2,6-Diaminopimelate + UDP-N-acetylmuramoyl-L-alanyl-D-glutamate => ADP + Phosphate + H+ + UDP-N-acetylmuramoyl-L-alanyl-D-gamma-glutamyl-meso-2-6-diaminopimelate  (cytosol)

8. UDP-N-acetylmuramoyl-L-alanyl-D-glutamyl-meso-2,6- (rxn03164), EC 6.3.2.10, 6.3.2.15
   ATP + Ala-Ala + UDP-N-acetylmuramoyl-L-alanyl-D-gamma-glutamyl-meso-2-6-diaminopimelate => ADP + Phosphate + H+ + UDP-N-acetylmuramoyl-L-alanyl-D-glutamyl-6-carboxy-L-lysyl-D-alanyl- D-alanine  (cytosol)

9. LL-2,6-diaminoheptanedioate:2-oxoglutarate aminotransferase (rxn07441), EC 2.6.1.83
   2-Oxoglutarate + LL-2,6-Diaminopimelate => H2O + L-Glutamate + H+ + tetrahydrodipicolinate  (cytosol)

10. 2,3,4,5-Tetrahydrodipicolinate:NADP+ oxidoreductase (rxn02929), EC 1.3.1.26
   NADP + tetrahydrodipicolinate <=> NADPH + H+ + Dihydrodipicolinate  (cytosol)